Thiamine diphosphate biosynthesis in Anaerococcus hydrogenalis ACS-025-V-Sch4

Class: Cofactor biosynthesis. Proteins placed by automatic annotation (unreviewed entries).

Sub-pathway: 4-methyl-5-(2-phosphoethyl)-thiazole from 5-(2-hydroxyethyl)-4-methylthiazole
Step 1 of 1: hydroxyethylthiazole kinase (EC 2.7.1.50). Genes: thiM (HMPREF9246_0418, F0H1C7)
  5-(2-hydroxyethyl)-4-methylthiazole + ATP = 4-methyl-5-(2-phosphooxyethyl)-thiazole + ADP + H(+) [RHEA:24212]

Sub-pathway: thiamine phosphate from 4-amino-2-methyl-5-diphosphomethylpyrimidine and 4-methyl-5-(2-phosphoethyl)-thiazole
Step 1 of 1: thiamine phosphate synthase (EC 2.5.1.3). Genes: thiE (HMPREF9246_0417, F0H1C6)
  2-(2-carboxy-4-methylthiazol-5-yl)ethyl phosphate + 4-amino-2-methyl-5-(diphosphooxymethyl)pyrimidine + 2 H(+) = thiamine phosphate + CO2 + diphosphate [RHEA:47848]
  4-methyl-5-(2-phosphooxyethyl)-thiazole + 4-amino-2-methyl-5-(diphosphooxymethyl)pyrimidine + H(+) = thiamine phosphate + diphosphate [RHEA:22328]
  2-[(2R,5Z)-2-carboxy-4-methylthiazol-5(2H)-ylidene]ethyl phosphate + 4-amino-2-methyl-5-(diphosphooxymethyl)pyrimidine + 2 H(+) = thiamine phosphate + CO2 + diphosphate [RHEA:47844]

Not placed at a step:
Member: tRNA uracil 4-sulfurtransferase (EC 2.8.1.4). Genes: thiI (HMPREF9246_0627, F0GZE5)
  [ThiI sulfur-carrier protein]-S-sulfanyl-L-cysteine + a uridine in tRNA + 2 reduced [2Fe-2S]-[ferredoxin] + ATP + H(+) = [ThiI sulfur-carrier protein]-L-cysteine + a 4-thiouridine in tRNA + 2 oxidized [2Fe-2S]-[ferredoxin] + AMP + diphosphate [RHEA:24176]
  [ThiS sulfur-carrier protein]-C-terminal Gly-Gly-AMP + S-sulfanyl-L-cysteinyl-[cysteine desulfurase] + AH2 = [ThiS sulfur-carrier protein]-C-terminal-Gly-aminoethanethioate + L-cysteinyl-[cysteine desulfurase] + A + AMP + 2 H(+) [RHEA:43340]
Member: phosphomethylpyrimidine synthase (EC 4.1.99.17). Genes: thiC (HMPREF9246_0514, F0GZ35)
  5-amino-1-(5-phospho-beta-D-ribosyl)imidazole + S-adenosyl-L-methionine = 4-amino-2-methyl-5-(phosphooxymethyl)pyrimidine + CO + 5'-deoxyadenosine + formate + L-methionine + 3 H(+) [RHEA:24840]
Member: thiazole synthase (EC 2.8.1.10). Genes: thiG (HMPREF9246_0421, F0H1D0)
  [ThiS sulfur-carrier protein]-C-terminal-Gly-aminoethanethioate + 2-iminoacetate + 1-deoxy-D-xylulose 5-phosphate = [ThiS sulfur-carrier protein]-C-terminal Gly-Gly + 2-[(2R,5Z)-2-carboxy-4-methylthiazol-5(2H)-ylidene]ethyl phosphate + 2 H2O + H(+) [RHEA:26297]
